Peptidoglycan recycling in Sphingobium wenxiniae LL03

Class: Cell wall biogenesis. Proteins placed by automatic annotation (unreviewed entries).

Member: anhydro-N-acetylmuramic acid kinase (EC 2.7.1.170). Genes: anmK (L485_22230, T0HBS5)
  1,6-anhydro-N-acetyl-beta-muramate + ATP + H2O = N-acetyl-D-muramate 6-phosphate + ADP + H(+) [RHEA:24952]
